MapMan bin: Protein modification > ADP-ribosylation > poly(ADP-ribose) glycohydrolase (PARG)
Species: Eucalyptus grandis
Database: MapMan bin assignment (PLAZA 5.0)
Identifier: 18.5.2
Parent bin: Protein modification > ADP-ribosylation

Genes assigned to this bin (1):
- LOC104454843 (poly(ADP-ribose) glycohydrolase 1)
